Isopentenyl diphosphate biosynthesis via DXP pathway in Caulobacter endophyticus

Class: Isoprenoid biosynthesis. Proteins placed by automatic annotation (unreviewed entries).

Sub-pathway: isopentenyl diphosphate from 1-deoxy-D-xylulose 5-phosphate
Step 1 of 6: 1-deoxy-D-xylulose-5-phosphate reductoisomerase (EC 1.1.1.267). Genes: dxr (DDF67_16440, A0A2T9JSM2)
  2-C-methyl-D-erythritol 4-phosphate + NADP(+) = 1-deoxy-D-xylulose 5-phosphate + NADPH + H(+) [RHEA:13717]
Step 3 of 6: 4-(cytidine 5'-diphospho)-2-C-methyl-D-erythritol kinase (EC 2.7.1.148). Genes: ispE (DDF67_18095, A0A2T9JP64)
  4-CDP-2-C-methyl-D-erythritol + ATP = 4-CDP-2-C-methyl-D-erythritol 2-phosphate + ADP + H(+) [RHEA:18437]
Step 4 of 6: 2-C-methyl-D-erythritol 2,4-cyclodiphosphate synthase (EC 4.6.1.12); 2-C-methyl-D-erythritol 4-phosphate cytidylyltransferase (EC 2.7.7.60). Genes: ispDF (DDF67_04200, A0A2T9KA93)
  4-CDP-2-C-methyl-D-erythritol 2-phosphate = 2-C-methyl-D-erythritol 2,4-cyclic diphosphate + CMP [RHEA:23864]
  2-C-methyl-D-erythritol 4-phosphate + CTP + H(+) = 4-CDP-2-C-methyl-D-erythritol + diphosphate [RHEA:13429]
Step 5 of 6: (E)-4-hydroxy-3-methylbut-2-enyl-diphosphate synthase (flavodoxin) (EC 1.17.7.3). Genes: ispG (DDF67_01480, A0A2T9KD92)
  (2E)-4-hydroxy-3-methylbut-2-enyl diphosphate + oxidized [flavodoxin] + H2O + 2 H(+) = 2-C-methyl-D-erythritol 2,4-cyclic diphosphate + reduced [flavodoxin] [RHEA:43604]
Step 6 of 6: 4-hydroxy-3-methylbut-2-enyl diphosphate reductase (EC 1.17.7.4). Genes: ispH (DDF67_19995, A0A2T9JJ74)
  isopentenyl diphosphate + 2 oxidized [2Fe-2S]-[ferredoxin] + H2O = (2E)-4-hydroxy-3-methylbut-2-enyl diphosphate + 2 reduced [2Fe-2S]-[ferredoxin] + 2 H(+) [RHEA:24488]
  dimethylallyl diphosphate + 2 oxidized [2Fe-2S]-[ferredoxin] + H2O = (2E)-4-hydroxy-3-methylbut-2-enyl diphosphate + 2 reduced [2Fe-2S]-[ferredoxin] + 2 H(+) [RHEA:24825]
